GDP-alpha-D-mannose biosynthesis in Rotaria magnacalcarata

Class: Nucleotide-sugar biosynthesis. Proteins placed by automatic annotation (unreviewed entries).

Sub-pathway: alpha-D-mannose 1-phosphate from D-fructose 6-phosphate
Step 1 of 2: mannose-6-phosphate isomerase (EC 5.3.1.8). Genes: OVN521_LOCUS11336 (A0A815JSR7)
  D-mannose 6-phosphate = D-fructose 6-phosphate [RHEA:12356]
Step 2 of 2: phosphomannomutase (EC 5.4.2.8). Genes: OVN521_LOCUS8355 (A0A819G327)
  alpha-D-mannose 1-phosphate = D-mannose 6-phosphate [RHEA:11140]

Not placed at a step:
Other members. Genes: OVN521_LOCUS1546 (A0A816MX55), OVN521_LOCUS11711 (A0A818ZD67)
